Organism: Nesterenkonia aurantiaca. Proteins placed by automatic annotation (unreviewed entries).

Sub-pathway: 2-hydroxy-3-oxobutyl phosphate from D-ribulose 5-phosphate
Step 1 of 1: 3,4-dihydroxy-2-butanone-4-phosphate synthase (EC 4.1.99.12); GTP cyclohydrolase II (EC 3.5.4.25). Genes: EV640_105146 (A0A4R7G3R4)
  D-ribulose 5-phosphate = (2S)-2-hydroxy-3-oxobutyl phosphate + formate + H(+) [RHEA:18457]
  GTP + 4 H2O = 2,5-diamino-6-hydroxy-4-(5-phosphoribosylamino)-pyrimidine + formate + 2 phosphate + 3 H(+) [RHEA:23704]

Sub-pathway: 5-amino-6-(D-ribitylamino)uracil from GTP
Step 2 of 4: diaminohydroxyphosphoribosylaminopyrimidine deaminase (EC 3.5.4.26); 5-amino-6-(5-phosphoribosylamino)uracil reductase (EC 1.1.1.193). Genes: EV640_105145 (A0A4R7G3H4)
  2,5-diamino-6-hydroxy-4-(5-phosphoribosylamino)-pyrimidine + H2O + H(+) = 5-amino-6-(5-phospho-D-ribosylamino)uracil + NH4(+) [RHEA:21868]
  5-amino-6-(5-phospho-D-ribitylamino)uracil + NADP(+) = 5-amino-6-(5-phospho-D-ribosylamino)uracil + NADPH + H(+) [RHEA:17845]

Sub-pathway: riboflavin from 2-hydroxy-3-oxobutyl phosphate and 5-amino-6-(D-ribitylamino)uracil
Step 1 of 2: 6,7-dimethyl-8-ribityllumazine synthase (EC 2.5.1.78). Genes: ribH (EV640_105147, A0A4R7G3E4)
  (2S)-2-hydroxy-3-oxobutyl phosphate + 5-amino-6-(D-ribitylamino)uracil = 6,7-dimethyl-8-(1-D-ribityl)lumazine + phosphate + 2 H2O + H(+) [RHEA:26152]

Pathway: riboflavin biosynthesis (cofactor biosynthesis) in Nesterenkonia aurantiaca.
